Pathway: Flagellar assembly - Geobacter pickeringii
KEGG pathway gpi02040
Organism: Geobacter pickeringii (Prokaryotes > Bacteria > Thermodesulfobacteriota > Geobacter)
Derived from the reference map by orthology, which does not show that the pathway is active here.
Class: Cellular Processes > Cell motility

Genes
* GPICK_14230: flagellar hook-basal body protein FliE [K02408]
* GPICK_14220: flagellar motor switch protein FliG [K02410]
* GPICK_14215: flagellar assembly protein FliH [K02411]
* fliI (GPICK_14210): ATP synthase [K02412; EC 7.4.2.8]
* GPICK_14205: flagellar export protein FliJ [K02413]
* GPICK_14195: hypothetical protein [K02414]
* GPICK_14175: flagellar basal body protein FliL [K02415]
* GPICK_14170: flagellar motor switch protein FliM [K02416]
* GPICK_14165: flagellar motor switch protein FliN [K02417]
* GPICK_14160: flagellar biosynthesis protein FliO [K02418]
* GPICK_14155: flagellar biosynthesis protein flip [K02419]
* GPICK_14150: flagellar biosynthesis protein FliQ [K02420]
* GPICK_14145: flagellar biosynthesis protein FliR [K02421]
* flhA (GPICK_02405): flagellar biosynthesis protein FlhA [K02400]
* GPICK_14140: flagellar biosynthesis protein FlhB [K02401]
* GPICK_02435: flagellar basal body P-ring biosynthesis protein FlgA [K02386]
* GPICK_14240: flagellar basal-body rod protein FlgB [K02387]
* flgC (GPICK_09240): flagellar basal body rod protein FlgC [K02388]
* flgC (GPICK_14235): flagellar basal body rod protein FlgC [K02388]
* GPICK_14190: flagellar hook capping protein [K02389]
* GPICK_14180: flagellar hook protein FlgE [K02390]
* GPICK_02425: flagellar basal body rod protein FlgG [K02391]
* flgG (GPICK_02430): flagellar basal body rod protein FlgG [K02392]
* GPICK_02440: flagellar L-ring protein FlgH [K02393]
* flgI (GPICK_02445): flagellar basal body P-ring biosynthesis protein FlgA [K02394]
* GPICK_02465: flagellar hook protein FlgK [K02396]
* GPICK_02470: flagellar hook protein FlgL [K02397]
* GPICK_02490: flagellin [K02406]
* GPICK_02495: flagellin [K02406]
* GPICK_02500: flagellar cap protein FliD [K02407]
* GPICK_02505: flagellar biosynthesis protein FliS [K02422]
* GPICK_02540: flagellar motor protein MotA [K02556]
* GPICK_02535: flagellar basal body stator protein MotB [K02557]
* GPICK_02455: hypothetical protein [K02398]
* GPICK_10140: flagellar biosynthesis anti-sigma factor FlgM [K02398]
* GPICK_02270: RNA polymerase sigma70 factor [K03086]
* GPICK_08460: RNA polymerase sigma factor rpoD [K03086]
* GPICK_06170: RNA polymerase sigma54 factor [K03092]
* GPICK_02420: RNA polymerase sigma factor WhiG [K02405]
